EMBL GEMs Nocardia niigatensis NBRC 100131: Transport, Outer Membrane Porin
Organism: Nocardia niigatensis NBRC 100131
48 reactions and 1 gene.
The model file names no subsystems; reactions are grouped by the subsystem or pathway that their identifiers have in BiGG, VMH, KEGG or MetaCyc, so a group may be only a fragment of its pathway.

1. LalaDgluMdap (tripeptide) transport via diffusion (extracellular to periplasm) (3PEPTtex)
   L-alanine-D-glutamate-meso-2,6-diaminoheptanedioate [extracellular space] ⇌ L-alanine-D-glutamate-meso-2,6-diaminoheptanedioate [periplasm]

2. LalaDgluMdapDala (pentapeptide) transport via diffusion (extracellular to periplasm) (4PEPTtex)
   L-alanine-D-glutamate-meso-2,6-diaminoheptanedioate-D-alanine [extracellular space] ⇌ L-alanine-D-glutamate-meso-2,6-diaminoheptanedioate-D-alanine [periplasm]

3. Allantoin transport via diffusion (extracellular to periplasm) (ALLTNtex)
   Allantoin [extracellular space] ⇌ Allantoin [periplasm]

4. AMP transport via diffusion (extracellular to periplasm) (AMPtex)
   AMP [extracellular space] ⇌ AMP [periplasm]

5. GlcNAc-anhMurNAc transport via diffusion (extracellular to periplasm) (ANHGMtex)
   N-Acetyl-D-glucosamine(anhydrous)N-Acetylmuramic acid [extracellular space] ⇌ N-Acetyl-D-glucosamine(anhydrous)N-Acetylmuramic acid [periplasm]

6. Arsenite transport via diffusion (extracellular to periplasm) (ASO3tex)
   Arsenite [extracellular space] ⇌ Arsenite [periplasm]

7. Butanesulfonate transport via diffusion (extracellular to periplasm) (BUTSO3tex)
   Butanesulfonate [extracellular space] ⇌ Butanesulfonate [periplasm]

8. Calcium (Ca+2) transport via diffusion (extracellular to periplasm) (CA2tex), EC 3.6.3.8
   Calcium [extracellular space] ⇌ Calcium [periplasm]

9. Cadmium (Cd+2) transport via diffusion (extracellular to periplasm) (CD2tex)
   Cadmium [extracellular space] ⇌ Cadmium [periplasm]

10. Choline transport via diffusion (extracellular to periplasm) (CHLtex)
   Choline [extracellular space] ⇌ Choline [periplasm]

11. CMP transport via diffusion (extracellular to periplasm) (CMPtex)
   CMP [extracellular space] ⇌ CMP [periplasm]

12. Cobalt (Co+2) transport via diffusion (extracellular to periplasm) (COBALT2tex)
   Co2+ [extracellular space] ⇌ Co2+ [periplasm]

13. D-Alanine transport via diffusion (extracellular to periplasm) (DALAtex)
   D-Alanine [extracellular space] ⇌ D-Alanine [periplasm]

14. DAMP transport via diffusion (extracellular to periplasm) (DAMPtex)
   DAMP [extracellular space] ⇌ DAMP [periplasm]

15. D-arabinose transport via diffusion (extracellular to periplasm) (DARBtex)
   D Arabinose [extracellular space] ⇌ D Arabinose [periplasm]
   Genes: WP_040859452.1

16. Decanoate transport via diffusion (extracellular to periplasm) (DCAtex)
   Decanoate (n-C10:0) [extracellular space] ⇌ Decanoate (n-C10:0) [periplasm]

17. DCMP transport via diffusion (extracellular to periplasm) (DCMPtex)
   DCMP [extracellular space] ⇌ DCMP [periplasm]

18. DGMP transport via diffusion (extracellular to periplasm) (DGMPtex)
   DGMP [extracellular space] ⇌ DGMP [periplasm]

19. Deoxyguanosine transport via diffusion (extracellular to periplasm) (DGSNtex)
   Deoxyguanosine [extracellular space] ⇌ Deoxyguanosine [periplasm]

20. DTMP transport via diffusion (extracellular to periplasm) (DTMPtex)
   DTMP [extracellular space] ⇌ DTMP [periplasm]

21. Ethanesulfonate transport via diffusion (extracellular to periplasm) (ETHSO3tex)
   Ethanesulfonate [extracellular space] ⇌ Ethanesulfonate [periplasm]

22. Iron (II) transport via diffusion (extracellular to periplasm) (FE2tex)
   Fe2+ [extracellular space] ⇌ Fe2+ [periplasm]

23. D-fructose transport via diffusion (extracellular to periplasm) (FRUtex)
   D-Fructose [extracellular space] ⇌ D-Fructose [periplasm]

24. L-galactonate transport via diffusion (extracellular to periplasm) (GALCTNLtex)
   L-Galactonate [extracellular space] ⇌ L-Galactonate [periplasm]

25. L-glutamine transport via diffusion (extracellular to periplasm) (GLNtex)
   L-Glutamine [extracellular space] ⇌ L-Glutamine [periplasm]

26. Glycine betaine transport via diffusion (extracellular to periplasm) (GLYBtex)
   Glycine betaine [extracellular space] ⇌ Glycine betaine [periplasm]

27. GMP transport via diffusion (extracellular to periplasm) (GMPtex)
   GMP [extracellular space] ⇌ GMP [periplasm]

28. Guanosine transport via diffusion (extracellular to periplasm) (GSNtex)
   Guanosine [extracellular space] ⇌ Guanosine [periplasm]

29. H2O transport via diffusion (extracellular to periplasm) (H2Otex)
   H2O [extracellular space] ⇌ H2O [periplasm]
   Genes: none (spontaneous)

30. Mercury (Hg+2) transport via diffusion (extracellular to periplasm) (HG2tex)
   Hg2+ [extracellular space] ⇌ Hg2+ [periplasm]

31. L-histidine transport via diffusion (extracellular to periplasm) (HIStex)
   L-Histidine [extracellular space] ⇌ L-Histidine [periplasm]

32. IMP transport via diffusion (extracellular to periplasm) (IMPtex)
   IMP [extracellular space] ⇌ IMP [periplasm]

33. Isethionate transport via diffusion (extracellular to periplasm) (ISETACtex)
   Isethionic acid [extracellular space] ⇌ Isethionic acid [periplasm]

34. Magnesium (Mg+2) transport via diffusion (extracellular to periplasm) (MG2tex)
   Magnesium [extracellular space] ⇌ Magnesium [periplasm]

35. Methanesulfonate transport via diffusion (extracellular to periplasm) (MSO3tex)
   Methanesulfonate [extracellular space] ⇌ Methanesulfonate [periplasm]

36. Nitrious oxide transport via diffusion (extracellular to periplasm) (N2Otex)
   Nitrous oxide [extracellular space] ⇌ Nitrous oxide [periplasm]

37. Ammonia transport via diffusion (extracellular to periplasm) (NH4tex)
   Ammonium [extracellular space] ⇌ Ammonium [periplasm]
   Genes: none (spontaneous)

38. Nickel transport via diffusion (extracellular to periplasm) (NI2tex)
   Nickel [extracellular space] ⇌ Nickel [periplasm]

39. Octanoate transport via diffusion (extracellular to periplasm) (OCTAtex)
   Octanoate (n-C8:0) [extracellular space] ⇌ Octanoate (n-C8:0) [periplasm]

40. Putrescine transport via diffusion (extracellular to periplasm) (PTRCtex)
   Putrescine [extracellular space] ⇌ Putrescine [periplasm]

41. Shikimate transport via diffusion (extracellular to periplasm) (SKMtex)
   Shikimate [extracellular space] ⇌ Shikimate [periplasm]

42. Sulfoaceate transport via diffusion (extracellular to periplasm) (SULFACtex)
   Sulfoacetate [extracellular space] ⇌ Sulfoacetate [periplasm]

43. D-tartrate transport via diffusion (extracellular to periplasm) (TARTRDtex)
   D-tartrate [extracellular space] ⇌ D-tartrate [periplasm]

44. Taurine transport via diffusion (extracellular to periplasm) (TAURtex)
   Taurine [extracellular space] ⇌ Taurine [periplasm]

45. UMP transport via diffusion (extracellular to periplasm) (UMPtex)
   UMP [extracellular space] ⇌ UMP [periplasm]

46. Uracil transport via diffusion (extracellular to periplasm) (URAtex)
   Uracil [extracellular space] ⇌ Uracil [periplasm]

47. XMP transport via diffusion (extracellular to periplasm) (XMPtex)
   Xanthosine 5'-phosphate [extracellular space] ⇌ Xanthosine 5'-phosphate [periplasm]

48. Xanthosine transport via diffusion (extracellular to periplasm) (XTSNtex)
   Xanthosine [extracellular space] ⇌ Xanthosine [periplasm]